superpathway of rosmarinic acid biosynthesis

Organism: Catharanthus roseus
Source: CroseusCyc enzyme list, placed on PMN pathways by enzyme name (computationally predicted pathway/genome database)

Steps:
[rosmarinic acid biosynthesis II]
1. 5,6,7,8-tetrahydrobiopterin + L-tyrosine + dioxygen => L-dopa + 4a-hydroxy-L-erythro-5,6,7,8-tetrahydrobiopterin (EC 1.14.16.2; TYROSINE-3-MONOOXYGENASE-RXN)
   no enzyme is linked to this step in the database
2. L-dopa + 2-oxoglutarate <=> 3-(3,4-dihydroxyphenyl)pyruvate + L-glutamate (EC 2.6.1.49; 2.6.1.49-RXN)
   no enzyme is linked to this step in the database
3. 3-(3,4-dihydroxyphenyl)pyruvate + NAD(P)H + H+ => (R)-3-(3,4-dihydroxyphenyl)lactate + NAD(P)+ (EC 1.1.1.237; RXN-7632)
   enzyme: hydroxyphenyllactate dehydrogenase, encoded by CRO_122618, CRO_122619, CRO_122620
4. (R)-3-(3,4-dihydroxyphenyl)lactate + (E)-caffeoyl-CoA => rosmarinate + coenzyme A (EC 2.3.1.140; RXN-7633)
   enzyme: rosmarinic acid synthase, encoded by CRO_131844
[rosmarinic acid biosynthesis I]
5. L-phenylalanine => trans-cinnamate + ammonium (EC 4.3.1.25, 4.3.1.24; PHENYLALANINE-AMMONIA-LYASE-RXN)
   enzyme: phenylalanine ammonia-lyase, encoded by CRO_130683, CRO_126857, CRO_111356
6. H+ + trans-cinnamate + dioxygen + NADPH => H2O + NADP+ + 4-coumarate (EC 1.14.13.11; TRANS-CINNAMATE-4-MONOOXYGENASE-RXN)
   enzyme: cinnamate 4-hydroxylase, encoded by CRO_108216, CRO_133910
7. 4-coumarate + coenzyme A + ATP => (E)-4-coumaroyl-CoA + AMP + diphosphate (EC 6.2.1.12; 4-COUMARATE--COA-LIGASE-RXN)
   enzyme: 4-coumarate--CoA ligase, encoded by CRO_103111, CRO_131289, CRO_110289, CRO_101191
8. (R+)-3-(4-hydroxyphenyl)lactate + (E)-4-coumaroyl-CoA => 4-coumaroyl-4'-hydroxyphenyllactate + coenzyme A (EC 2.3.1.-; RXN-7626)
   no enzyme is linked to this step in the database
9. 4-coumaroyl-4'-hydroxyphenyllactate + a reduced [NADPH-hemoprotein reductase] + dioxygen => 4-coumaroyl-3',4'-dihydroxyphenyllactate + an oxidized [NADPH-hemoprotein reductase] + H2O (EC 1.14.14.-; RXN-7630)
   no enzyme is linked to this step in the database
10. 4-coumaroyl-3',4'-dihydroxyphenyllactate + a reduced [NADPH-hemoprotein reductase] + dioxygen => rosmarinate + an oxidized [NADPH-hemoprotein reductase] + H2O (EC 1.14.14.-; RXN-7631)
   no enzyme is linked to this step in the database
11. 4-coumaroyl-4'-hydroxyphenyllactate + a reduced [NADPH-hemoprotein reductase] + dioxygen => caffeoyl-4'-hydroxyphenyllactate + an oxidized [NADPH-hemoprotein reductase] + H2O (EC 1.14.14.-; RXN-7628)
   no enzyme is linked to this step in the database
   follows step 8
12. caffeoyl-4'-hydroxyphenyllactate + a reduced [NADPH-hemoprotein reductase] + dioxygen => rosmarinate + an oxidized [NADPH-hemoprotein reductase] + H2O (EC 1.14.14.-; RXN-7629)
   no enzyme is linked to this step in the database
13. L-tyrosine + 2-oxoglutarate <=> 3-(4-hydroxyphenyl)pyruvate + L-glutamate (EC 2.6.1.1, 2.6.1.57, 2.6.1.5, 2.6.1.27; TYROSINE-AMINOTRANSFERASE-RXN)
   enzyme: tyrosine aminotransferase, encoded by CRO_112337, CRO_126993, CRO_119496, CRO_118846, CRO_118847, CRO_128479, CRO_107631, CRO_125226
14. 3-(4-hydroxyphenyl)pyruvate + NAD(P)H + H+ => (R+)-3-(4-hydroxyphenyl)lactate + NAD(P)+ (EC 1.1.1.237; 1.1.1.222-RXN)
   enzyme: (R+)-3-(4-hydroxyphenyl)lactate:NADP+ oxidoreductase, encoded by CRO_122618, CRO_122619, CRO_122620

Genes (21): CRO_122618, CRO_122619, CRO_122620, CRO_131844, CRO_130683, CRO_126857, CRO_111356, CRO_108216, CRO_133910, CRO_103111, CRO_131289, CRO_110289, CRO_101191, CRO_112337, CRO_126993, CRO_119496, CRO_118846, CRO_118847, CRO_128479, CRO_107631, CRO_125226

Identifier: PWY-5071
Pathway class: Cinnamate Biosynthesis
Sub-pathways: rosmarinic acid biosynthesis II; rosmarinic acid biosynthesis I
Linked pathways: L-tyrosine -> L-tyrosine biosynthesis II
Expected taxonomic range: Tracheophyta
Expected taxonomic range: Tracheophyta
References: PMID 12482446, 12721853, 11943155, 5484678, 15284489, 16133208, 7948897

Summary (from the reference record of this pathway):
General background: This superpathway illustrates the metabolic steps of the rosmarinic acid biosynthesis. Rosmarinic acid (RA) is an ester of caffeic acid and 3,4-dihydrophenyllactic acid and is widely spread in species of the Lamiaceae and Boraginaceae [PMID 12482446] but also occurs in lower plants such as ferns and hornworts [PMID 12721853]. Beside rosmarinic acid its 3'-O-β-glucoside (rosmarinic acid 3'-O-β-glucoside) has been identified in the hornwort Anthoceros agrestis [PMID 16133208] accumulating up to 1% of the cell dry weight. Other rosmarinic acid derivatives of biological importance are lithospermic acid, a conjugate of rosmarinic acid and caffeic acid, and lithospermic acid B a dimer of rosmarinic acid [PMID 12482446]. The biosynthesis of rosmarinic acid has been extensively studied for two reasons. Rosmarinic acid has been shown to be a useful compound with regard to medicine virtue and as food additive. In addition, RA is considered as a preformed, constitutively accumulated compound involved in the defense against microbes. The other reason was the challenge to unravel the interesting biosynthesis consisting of two parallel biosynthetic pathways that have to be regulated in a coordinated manner [PMID 11943155]. About the pathway: RA biosynthesis has been first investigated in Mentha arvense and Mentha piperita [PMID 5484678] confirming the involvement of two parallel pathways for the making of rosmarinic acid. The metabolic origin for the formation of the two crucial compounds coumaroyl-CoA and 4-hydroxyphenyllactate was identified as L-phenylalanine and L-tyrosine, respectively. The most experimental support for the RA biosynthesis has been obtained from species of the Lamiaceae family (Coleus blumei, Anchusa officinalis) elucidating the detailed enzymatic steps resulting in the formation of RA (rosmarinic acid biosynthesis I) [PMID 12482446]. Coumaroyl-CoA is one of the essential components being used for the assembly of rosmarinic acid. It is derived from L-phenylalanine in three well characterized enzymatic steps in plants catalyzed by L-phenylalanine-ammonia-lyase (PAL), cinnamic acid 4-hydroxylase (C4H) and 4-coumaric acid-CoA ligase (4CL) (compare phenylpropanoid biosynthesis, initial reactions). The other metabolic branch contributing to the biosynthesis of RA originates from L-tyrosine resulting in the formation of 4-hydroxyphenyllactate (4HPL). The two moieties of the parallel pathways are connected by rosmarinic acid synthase (RAS) catalyzing a transesterification reaction. The RAS accepted caffeoyl-CoA and 3,4-dihydroxyphenyllactic acid (DHPL) resulting in the formation of rosmarinic acid. It should be noted that only the R(+)-stereoisomer of 3,4-dihydroxyphenyllactic acid is accepted by the RAS. On the other side 4-coumaroyl-CoA and either DHPL or its monohydroxylated isomer, 4-hydroxyphenyllactic acid (pHPL) was converted to their corresponding coumaroyl-hydroxyphenyllactates. The enzymatic capability of RAS and the precedent enzyme hydroxypuruvate reductase [PMID 15284489] to accept different substrates (mono- or dihydroxylated forms of phenyllactates/phenylacetates) prompted the proposition for a potential second biosynthetic route for RA (rosmarinic acid biosynthesis II). The enzyme catalyzing the entry step into this potential pathway is tyrosine hydroxylase (EC 1.14.16.2) and has been purified from Portulaca grandiflora. The formation of L-3,4-dihydroxyphenylalanine (DOPA) can also be accomplished by the action of polyphenol oxidases (EC 1.10.3.1) (e.g. [PMID 7948897]). It is not known precisely at what stage or order in the rosmarinic acid biosynthesis the two hydroxygroups in the 3- and 3'-position of the phenolic rings of 4-coumaroyl-4'-hydroxyphenyllactate are introduced. These two last steps are catalyzed by two separate cytochrome P450 dependent monooxygenases introducing hydroxyl groups to the 3- and 3'-position of 4-coumaroyl-4'-hydroxyphenyllactate [PMID 11943155]. Whereas the 3-hydroxylation of this hydroxycinnamic acid ester has been established the 3'-hydroxylation has yet to be fully characterized.
